L-threonine biosynthesis in Billgrantia montanilacus

Class: Amino-acid biosynthesis. Proteins placed by automatic annotation (unreviewed entries).

Sub-pathway: L-threonine from L-aspartate
Step 1 of 5: aspartate kinase (EC 2.7.2.4). Genes: DU505_11815 (A0A368U297), DU505_05710 (A0A368U5W5)
  L-aspartate + ATP = 4-phospho-L-aspartate + ADP [RHEA:23776]
Step 2 of 5: aspartate-semialdehyde dehydrogenase (EC 1.2.1.11). Genes: asd (DU505_03570, A0A368U2D0)
  L-aspartate 4-semialdehyde + phosphate + NADP(+) = 4-phospho-L-aspartate + NADPH + H(+) [RHEA:24284]
Step 3 of 5: homoserine dehydrogenase (EC 1.1.1.3). Genes: DU505_11155 (A0A368TWM8)
  L-homoserine + NAD(+) = L-aspartate 4-semialdehyde + NADH + H(+) [RHEA:15757]
Step 4 of 5: homoserine kinase (EC 2.7.1.39). Genes: thrB (DU505_21785, A0A368TPC6)
  L-homoserine + ATP = O-phospho-L-homoserine + ADP + H(+) [RHEA:13985]
Step 5 of 5: threonine synthase (EC 4.2.3.1). Genes: DU505_11160 (A0A368TWY8)
  O-phospho-L-homoserine + H2O = L-threonine + phosphate [RHEA:10840]
